TCA cycle, glyoxylate bypass in Allorhizobium ampelinum S4

Genome GCF_000016285.1 (Alphaproteobacteria); 2 of 2 orthologous groups present.

- AceA, Isocitrate lyase (COG2224; EC 4.1.3.1): AVI_RS03270 (WP_015915002.1, 429 aa)
  D-threo-isocitrate = glyoxylate + succinate
- AceB, Malate synthase (COG2225; EC 2.3.3.9): AVI_RS00255 (WP_012654546.1, 726 aa)
  glyoxylate + acetyl-CoA + H2O = (S)-malate + CoA + H(+)
